Organism: Acer truncatum
Source: MapMan bin assignment (PLAZA 5.0)

Genes assigned to this bin (1):
- Atru.chr8.2358

MapMan bin: Cell cycle organisation > organelle division > plastid division > peptidoglycan system > UDP-N-acetylmuramic acid pentapeptide formation > D-alanine:D-alanine ligase (DDL)
Identifier: 13.6.1.8.2.5
Parent bin: Cell cycle organisation > organelle division > plastid division > peptidoglycan system > UDP-N-acetylmuramic acid pentapeptide formation
